Tricarboxylic acid cycle in Pelistega suis

Class: Carbohydrate metabolism. Proteins placed by automatic annotation (unreviewed entries).

Sub-pathway: oxaloacetate from (S)-malate (quinone route)
Step 1 of 1: malate dehydrogenase (quinone) (EC 1.1.5.4). Genes: mqo (HKX39_01930, A0A849P5T0)
  (S)-malate + a quinone = a quinol + oxaloacetate [RHEA:46012]

Sub-pathway: isocitrate from oxaloacetate
Step 1 of 2: citrate synthase (unknown stereospecificity) (EC 2.3.3.16); citrate (Si)-synthase (EC 2.3.3.1). Genes: gltA (HKX39_05400, A0A849P2C7)
  oxaloacetate + acetyl-CoA + H2O = citrate + CoA + H(+) [RHEA:16845]
Step 1 of 2: citrate synthase (unknown stereospecificity) (EC 2.3.3.16); citrate (Si)-synthase (EC 2.3.3.1); 2-methylcitrate synthase (EC 2.3.3.5). Genes: prpC (HKX39_05355, A0A849P4N9)
  oxaloacetate + acetyl-CoA + H2O = citrate + CoA + H(+) [RHEA:16845]
  propanoyl-CoA + oxaloacetate + H2O = (2S,3S)-2-methylcitrate + CoA + H(+) [RHEA:23780]
Step 2 of 2: aconitate hydratase (EC 4.2.1.3); 2-methylisocitrate dehydratase (EC 4.2.1.99). Genes: acnB (HKX39_05330, A0A849P3G8)
  citrate = D-threo-isocitrate [RHEA:10336]
  (2S,3R)-3-hydroxybutane-1,2,3-tricarboxylate = 2-methyl-cis-aconitate + H2O [RHEA:17941]

Sub-pathway: succinate from succinyl-CoA (ligase route)
Step 1 of 1: succinate--CoA ligase (ADP-forming) (EC 6.2.1.5); succinate--CoA ligase (GDP-forming) (EC 6.2.1.4). Genes: sucD (HKX39_03790, A0A849P2N6), sucC (HKX39_03785, A0A849P6C2)
  succinate + ATP + CoA = succinyl-CoA + ADP + phosphate [RHEA:17661]
  GTP + succinate + CoA = succinyl-CoA + GDP + phosphate [RHEA:22120]

Sub-pathway: fumarate from succinate (eukaryal route)
Step 1 of 1: succinate dehydrogenase (EC 1.3.5.1). Genes: HKX39_05385 (A0A849P9J6)
  a quinone + succinate = fumarate + a quinol [RHEA:40523]

Not placed at a step:
Other members. Genes: sdhD (HKX39_05380, A0A849P3H9)
